Organism: Salvia bowleyana
Source: MapMan bin assignment (PLAZA 5.0)

Kinase (1):
SalBow8G0183

MapMan bin: Carbohydrate metabolism > nucleotide sugar biosynthesis > UDP-N-acetylglucosamine biosynthesis > salvage biosynthesis
Identifier: 3.13.9.2
Parent bin: Carbohydrate metabolism > nucleotide sugar biosynthesis > UDP-N-acetylglucosamine biosynthesis
Child terms with annotated genes: Carbohydrate metabolism > nucleotide sugar biosynthesis > UDP-N-acetylglucosamine biosynthesis > salvage biosynthesis > N-acetylglucosamine kinase (1)
